Lipoprotein biosynthesis (signal peptide cleavage) in Anaerosphaera aminiphila DSM 21120

Class: Protein modification. Proteins placed by automatic annotation (unreviewed entries).

Other members. Genes: lspA (SAMN02745245_00081, A0A1M5NV65)
